MapMan bin: RNA processing > organelle machinery > ribonuclease activities > exo-/endoribonuclease (RNase J)
Species: Capsicum annuum
Database: MapMan bin assignment (PLAZA 5.0)
Identifier: 16.11.1.4
Parent bin: RNA processing > organelle machinery > ribonuclease activities

Genes assigned to this bin (1):
- CAN.G352.26
